# Purine metabolism - Bengtsoniella intestinalis
KEGG pathway bie00230
Organism: Bengtsoniella intestinalis (Prokaryotes > Bacteria > Clostridia > Bengtsoniella)
Derived from the reference map by orthology, which does not show that the pathway is active here.
Only part of this genome's gene assignments is listed here.
Class: Metabolism > Nucleotide metabolism

De novo purine biosynthesis, PRPP + glutamine => IMP (module M00048, partly present):
1. 5-Phospho-alpha-D-ribose 1-diphosphate + L-Glutamine => 5-Phosphoribosylamine. 5-Phosphoribosylamine + Diphosphate + L-Glutamate <=> L-Glutamine + 5-Phospho-alpha-D-ribose 1-diphosphate + H2O (R01072, EC 2.4.2.14). Catalysed by amidophosphoribosyltransferase: purF (RFF05_05330).
2. 5-Phosphoribosylamine => 5'-Phosphoribosylglycinamide. ATP + 5-Phosphoribosylamine + Glycine <=> ADP + Orthophosphate + 5'-Phosphoribosylglycinamide (R04144, EC 6.3.4.13). Catalysed by phosphoribosylamine---glycine ligase: purD (RFF05_05350).
3. 5'-Phosphoribosylglycinamide => 5'-Phosphoribosyl-N-formylglycinamide. 10-Formyltetrahydrofolate + 5'-Phosphoribosylglycinamide <=> Tetrahydrofolate + 5'-Phosphoribosyl-N-formylglycinamide (R04325, EC 2.1.2.2). Catalysed by phosphoribosylglycinamide formyltransferase 1: purN (RFF05_05340).
4. 5'-Phosphoribosyl-N-formylglycinamide => 2-(Formamido)-N1-(5'-phosphoribosyl)acetamidine. Reaction R04463.
5. 2-(Formamido)-N1-(5'-phosphoribosyl)acetamidine => Aminoimidazole ribotide. ATP + 2-(Formamido)-N1-(5'-phosphoribosyl)acetamidine <=> ADP + Orthophosphate + Aminoimidazole ribotide (R04208, EC 6.3.3.1). Catalysed by phosphoribosylformylglycinamidine cyclo-ligase: purM (RFF05_05335).
6. Aminoimidazole ribotide => 5-Carboxyamino-1-(5-phospho-D-ribosyl)imidazole. Reaction R07404.
7. 5-Carboxyamino-1-(5-phospho-D-ribosyl)imidazole <=> 1-(5-Phospho-D-ribosyl)-5-amino-4-imidazolecarboxylate (R07405, EC 5.4.99.18). Catalysed by 5-(carboxyamino)imidazole ribonucleotide mutase: purE (RFF05_05320).
8. 1-(5-Phospho-D-ribosyl)-5-amino-4-imidazolecarboxylate <=> 1-(5'-Phosphoribosyl)-5-amino-4-(N-succinocarboxamide)-imidazole. ATP + 1-(5-Phospho-D-ribosyl)-5-amino-4-imidazolecarboxylate + L-Aspartate <=> ADP + Orthophosphate + 1-(5'-Phosphoribosyl)-5-amino-4-(N-succinocarboxamide)-imidazole (R04591, EC 6.3.2.6). Catalysed by phosphoribosylaminoimidazole-succinocarboxamide synthase: RFF05_05325.
9. 1-(5'-Phosphoribosyl)-5-amino-4-(N-succinocarboxamide)-imidazole <=> 1-(5'-Phosphoribosyl)-5-amino-4-imidazolecarboxamide. 1-(5'-Phosphoribosyl)-5-amino-4-(N-succinocarboxamide)-imidazole <=> Fumarate + 1-(5'-Phosphoribosyl)-5-amino-4-imidazolecarboxamide (R04559, EC 4.3.2.2). Catalysed by adenylosuccinate lyase: purB (RFF05_11820).
10. 1-(5'-Phosphoribosyl)-5-amino-4-imidazolecarboxamide => 1-(5'-Phosphoribosyl)-5-formamido-4-imidazolecarboxamide. Reaction R04560 or R06975.
11. 1-(5'-Phosphoribosyl)-5-formamido-4-imidazolecarboxamide <=> IMP. Reaction R01127.

Guanine ribonucleotide biosynthesis, IMP => GDP,GTP (module M00050, partly present):
1. IMP => Xanthosine 5'-phosphate. Reaction R01130.
2. Xanthosine 5'-phosphate => GMP. ATP + Xanthosine 5'-phosphate + Ammonia <=> AMP + Diphosphate + GMP (R01230, EC 6.3.5.2). Catalysed by GMP synthase (glutamine-hydrolysing): guaA (RFF05_09600). Alternatively: ATP + Xanthosine 5'-phosphate + L-Glutamine + H2O <=> AMP + Diphosphate + GMP + L-Glutamate (R01231, EC 6.3.5.2). Catalysed by GMP synthase (glutamine-hydrolysing): guaA.
3. GMP <=> GDP. ATP + GMP <=> ADP + GDP (R00332, EC 2.7.4.8). Catalysed by guanylate kinase: gmk (RFF05_02010).
4. GDP <=> GTP. Reaction R00330.

Further reactions:
* Adenosine => Inosine. Adenosine + H2O <=> Inosine + Ammonia (R01560, EC 3.5.4.4). Catalysed by adenosine deaminase: add (RFF05_15025); purine-nucleoside/S-methyl-5'-thioadenosine phosphorylase / adenosine deaminase: pgeF (RFF05_15540).
* Inosine <=> Hypoxanthine. Inosine + Orthophosphate <=> Hypoxanthine + alpha-D-Ribose 1-phosphate (R01863, EC 2.4.2.1). Catalysed by purine-nucleoside/S-methyl-5'-thioadenosine phosphorylase / adenosine deaminase: pgeF.
* Hypoxanthine => Xanthine. Hypoxanthine + NAD+ + H2O <=> Xanthine + NADH + H+ (R01768, EC 1.17.1.4). Catalysed by xanthine dehydrogenase molybdenum-binding subunit: xdhA (RFF05_02565); xanthine dehydrogenase FAD-binding subunit: xdhB (RFF05_02560).
* Xanthine => Urate. Xanthine + NAD+ + H2O <=> Urate + NADH + H+ (R02103, EC 1.17.1.4). Catalysed by xanthine dehydrogenase molybdenum-binding subunit: xdhA; xanthine dehydrogenase FAD-binding subunit: xdhB.
* N6-(1,2-Dicarboxyethyl)-AMP => AMP. N6-(1,2-Dicarboxyethyl)-AMP <=> Fumarate + AMP (R01083, EC 4.3.2.2). Catalysed by adenylosuccinate lyase: purB.
* Guanosine <=> Guanine. Guanosine + Orthophosphate <=> Guanine + alpha-D-Ribose 1-phosphate (R02147, EC 2.4.2.1). Catalysed by purine-nucleoside/S-methyl-5'-thioadenosine phosphorylase / adenosine deaminase: pgeF.
* Adenine => Hypoxanthine. Adenine + H2O <=> Hypoxanthine + Ammonia (R01244, EC 3.5.4.2). Catalysed by adenine deaminase: ade (RFF05_16885).
* Hypoxanthine => IMP. IMP + Diphosphate <=> Hypoxanthine + 5-Phospho-alpha-D-ribose 1-diphosphate (R01132, EC 2.4.2.8). Catalysed by hypoxanthine phosphoribosyltransferase: hpt (RFF05_11170).
* dAMP <=> Deoxyadenosine. dAMP + H2O <=> Deoxyadenosine + Orthophosphate (R02088, EC 3.1.3.89). Catalysed by 5'-deoxynucleotidase: yfbR (RFF05_10540).
* Deoxyadenosine => Deoxyinosine. Deoxyadenosine + H2O <=> Deoxyinosine + Ammonia (R02556, EC 3.5.4.4). Catalysed by adenosine deaminase: add.
* Adenosine <=> Adenine. Adenosine + Orthophosphate <=> Adenine + alpha-D-Ribose 1-phosphate (R01561, EC 2.4.2.1). Catalysed by purine-nucleoside/S-methyl-5'-thioadenosine phosphorylase / adenosine deaminase: pgeF.
* Xanthine => Xanthosine 5'-phosphate. Xanthosine 5'-phosphate + Diphosphate <=> Xanthine + 5-Phospho-alpha-D-ribose 1-diphosphate (R02142, EC 2.4.2.8). Catalysed by hypoxanthine phosphoribosyltransferase: hpt.
* ATP => AMP. ATP + H2O <=> AMP + Diphosphate (R00087, EC 3.6.1.9). Catalysed by nucleoside triphosphate diphosphatase: mazG (RFF05_07395).
* ATP => dATP. ATP + Formate <=> dATP + CO2 + H2O (R11634, EC 1.1.98.6). Catalysed by ribonucleoside-triphosphate reductase (formate): nrdD (RFF05_06025).
* Guanine => GMP. GMP + Diphosphate <=> Guanine + 5-Phospho-alpha-D-ribose 1-diphosphate (R01229, EC 2.4.2.8). Catalysed by hypoxanthine phosphoribosyltransferase: hpt.
* dGMP <=> Deoxyguanosine. dGMP + H2O <=> Deoxyguanosine + Orthophosphate (R01968, EC 3.1.3.89). Catalysed by 5'-deoxynucleotidase: yfbR.
* dGMP <=> dGDP. ATP + dGMP <=> ADP + dGDP (R02090, EC 2.7.4.8). Catalysed by guanylate kinase: gmk.
* N6-Succino-2-amino-2'-deoxyadenylate => dZMP. N6-Succino-2-amino-2'-deoxyadenylate <=> dZMP + Fumarate (R12851, EC 4.3.2.2). Catalysed by adenylosuccinate lyase: purB.
* dZMP => dZDP. dZMP + ATP <=> dZDP + ADP (R12852, EC 2.7.4.8). Catalysed by guanylate kinase: gmk.
* GTP => GMP. GTP + H2O <=> GMP + Diphosphate (R00426, EC 3.6.1.9). Catalysed by nucleoside triphosphate diphosphatase: mazG.
* GTP => dGTP. GTP + Formate <=> dGTP + CO2 + H2O (R11633, EC 1.1.98.6). Catalysed by ribonucleoside-triphosphate reductase (formate): nrdD.
* ITP => IMP. ITP + H2O <=> IMP + Diphosphate (R00720, EC 3.6.1.66, 3.6.1.8). Catalysed by nucleoside triphosphate diphosphatase: mazG.
* Sulfate => Adenylyl sulfate. ATP + Sulfate <=> Diphosphate + Adenylyl sulfate (R00529, EC 2.7.7.4). Catalysed by sulfate adenylyltransferase subunit 2: RFF05_06715.
